A KEGG organism pathway
Organism: Arachis hypogaea (peanut) (Eukaryotes > Plants > Eudicots > Pea family) (part 1 of 5)
Derived from the reference map by orthology, which does not show that the pathway is active here.

## Genes
- 112714821: 18S ribosomal RNA [K01979]
- 112714834: 18S ribosomal RNA [K01979]
- 112714839: 18S ribosomal RNA [K01979]
- 112714845: 18S ribosomal RNA [K01979]
- 112714852: 18S ribosomal RNA [K01979]
- 112714857: 18S ribosomal RNA [K01979]
- 112714864: 18S ribosomal RNA [K01979]
- 112714868: 18S ribosomal RNA [K01979]
- 112714870: 18S ribosomal RNA [K01979]
- 112719077: 18S ribosomal RNA [K01979]
- 112719078: 18S ribosomal RNA [K01979]
- 112719079: 18S ribosomal RNA [K01979]
- 112719080: 18S ribosomal RNA [K01979]
- 112762083: 18S ribosomal RNA [K01979]
- 112762084: 18S ribosomal RNA [K01979]
- 112762085: 18S ribosomal RNA [K01979]
- 112762086: 18S ribosomal RNA [K01979]
- 112765274: 18S ribosomal RNA [K01979]
- 112768440: 18S ribosomal RNA [K01979]
- 112768441: 18S ribosomal RNA [K01979]
- 112768442: 18S ribosomal RNA [K01979]
- 112768443: 18S ribosomal RNA [K01979]
- 112768444: 18S ribosomal RNA [K01979]
- 112768445: 18S ribosomal RNA [K01979]
- 112768446: 18S ribosomal RNA [K01979]
- 112768447: 18S ribosomal RNA [K01979]
- 112768449: 18S ribosomal RNA [K01979]
- 112774570: 18S ribosomal RNA [K01979]
- 114926236: 18S ribosomal RNA [K01979]
- 114927146: 18S ribosomal RNA [K01979]
- 112698340: 5S ribosomal RNA [K01981]
- 112698347: 5S ribosomal RNA [K01981]
- 112698358: 5S ribosomal RNA [K01981]
- 112698370: 5S ribosomal RNA [K01981]
- 112698381: 5S ribosomal RNA [K01981]
- 112698387: 5S ribosomal RNA [K01981]
- 112698388: 5S ribosomal RNA [K01981]
- 112698389: 5S ribosomal RNA [K01981]
- 112698390: 5S ribosomal RNA [K01981]
- 112698391: 5S ribosomal RNA [K01981]
- 112698392: 5S ribosomal RNA [K01981]
- 112698393: 5S ribosomal RNA [K01981]
- 112698394: 5S ribosomal RNA [K01981]
- 112698395: 5S ribosomal RNA [K01981]
- 112698396: 5S ribosomal RNA [K01981]
- 112698397: 5S ribosomal RNA [K01981]
- 112698398: 5S ribosomal RNA [K01981]
- 112698400: 5S ribosomal RNA [K01981]
- 112698401: 5S ribosomal RNA [K01981]
- 112698402: 5S ribosomal RNA [K01981]
- 112698403: 5S ribosomal RNA [K01981]
- 112698404: 5S ribosomal RNA [K01981]
- 112698405: 5S ribosomal RNA [K01981]
- 112698406: 5S ribosomal RNA [K01981]
- 112698407: 5S ribosomal RNA [K01981]
- 112698408: 5S ribosomal RNA [K01981]
- 112698409: 5S ribosomal RNA [K01981]
- 112698410: 5S ribosomal RNA [K01981]
- 112698411: 5S ribosomal RNA [K01981]
- 112698412: 5S ribosomal RNA [K01981]
- 112698413: 5S ribosomal RNA [K01981]
- 112698414: 5S ribosomal RNA [K01981]
- 112698415: 5S ribosomal RNA [K01981]
- 112698416: 5S ribosomal RNA [K01981]
- 112698417: 5S ribosomal RNA [K01981]
- 112698418: 5S ribosomal RNA [K01981]
- 112698419: 5S ribosomal RNA [K01981]
- 112698420: 5S ribosomal RNA [K01981]
- 112698422: 5S ribosomal RNA [K01981]
- 112698423: 5S ribosomal RNA [K01981]
- 112698424: 5S ribosomal RNA [K01981]
- 112698425: 5S ribosomal RNA [K01981]
- 112698426: 5S ribosomal RNA [K01981]
- 112698427: 5S ribosomal RNA [K01981]
- 112698428: 5S ribosomal RNA [K01981]
- 112698429: 5S ribosomal RNA [K01981]
- 112698430: 5S ribosomal RNA [K01981]
- 112698431: 5S ribosomal RNA [K01981]
- 112698432: 5S ribosomal RNA [K01981]
- 112698433: 5S ribosomal RNA [K01981]
- 112698434: 5S ribosomal RNA [K01981]
- 112698435: 5S ribosomal RNA [K01981]
- 112698436: 5S ribosomal RNA [K01981]
- 112698438: 5S ribosomal RNA [K01981]
- 112698439: 5S ribosomal RNA [K01981]
- 112698440: 5S ribosomal RNA [K01981]
- 112698441: 5S ribosomal RNA [K01981]
- 112698442: 5S ribosomal RNA [K01981]
- 112698443: 5S ribosomal RNA [K01981]
- 112698444: 5S ribosomal RNA [K01981]
- 112698445: 5S ribosomal RNA [K01981]
- 112698446: 5S ribosomal RNA [K01981]
- 112698447: 5S ribosomal RNA [K01981]
- 112698448: 5S ribosomal RNA [K01981]
- 112698449: 5S ribosomal RNA [K01981]
- 112698450: 5S ribosomal RNA [K01981]
- 112698451: 5S ribosomal RNA [K01981]
- 112698463: 5S ribosomal RNA [K01981]
- 112698467: 5S ribosomal RNA [K01981]
- 112698468: 5S ribosomal RNA [K01981]
- 112698470: 5S ribosomal RNA [K01981]
- 112698471: 5S ribosomal RNA [K01981]
- 112698475: 5S ribosomal RNA [K01981]
- 112698486: 5S ribosomal RNA [K01981]
- 112698492: 5S ribosomal RNA [K01981]
- 112698493: 5S ribosomal RNA [K01981]
- 112698494: 5S ribosomal RNA [K01981]
- 112698495: 5S ribosomal RNA [K01981]
- 112698496: 5S ribosomal RNA [K01981]
- 112698497: 5S ribosomal RNA [K01981]
- 112698498: 5S ribosomal RNA [K01981]
- 112698499: 5S ribosomal RNA [K01981]
- 112698500: 5S ribosomal RNA [K01981]
- 112698501: 5S ribosomal RNA [K01981]
- 112698502: 5S ribosomal RNA [K01981]
- 112698503: 5S ribosomal RNA [K01981]
- 112698504: 5S ribosomal RNA [K01981]
- 112698505: 5S ribosomal RNA [K01981]
- 112698506: 5S ribosomal RNA [K01981]
- 112698507: 5S ribosomal RNA [K01981]
- 112698508: 5S ribosomal RNA [K01981]
- 112698519: 5S ribosomal RNA [K01981]
- 112698520: 5S ribosomal RNA [K01981]
- 112698521: 5S ribosomal RNA [K01981]
- 112698523: 5S ribosomal RNA [K01981]
- 112698527: 5S ribosomal RNA [K01981]
- 112698528: 5S ribosomal RNA [K01981]
- 112698529: 5S ribosomal RNA [K01981]
- 112698530: 5S ribosomal RNA [K01981]
- 112698531: 5S ribosomal RNA [K01981]
- 112698532: 5S ribosomal RNA [K01981]
- 112698533: 5S ribosomal RNA [K01981]
- 112698534: 5S ribosomal RNA [K01981]
- 112698535: 5S ribosomal RNA [K01981]
- 112698536: 5S ribosomal RNA [K01981]
- 112698537: 5S ribosomal RNA [K01981]
- 112698538: 5S ribosomal RNA [K01981]
- 112698539: 5S ribosomal RNA [K01981]
- 112698540: 5S ribosomal RNA [K01981]
- 112698541: 5S ribosomal RNA [K01981]
- 112698542: 5S ribosomal RNA [K01981]
- 112698543: 5S ribosomal RNA [K01981]
- 112698544: 5S ribosomal RNA [K01981]
- 112698545: 5S ribosomal RNA [K01981]
- 112698547: 5S ribosomal RNA [K01981]
- 112698549: 5S ribosomal RNA [K01981]
- 112698550: 5S ribosomal RNA [K01981]
- 112698551: 5S ribosomal RNA [K01981]
- 112698552: 5S ribosomal RNA [K01981]
- 112698553: 5S ribosomal RNA [K01981]
- 112698555: 5S ribosomal RNA [K01981]
- 112698557: 5S ribosomal RNA [K01981]
- 112698559: 5S ribosomal RNA [K01981]
- 112698560: 5S ribosomal RNA [K01981]
- 112698561: 5S ribosomal RNA [K01981]
- 112698563: 5S ribosomal RNA [K01981]
- 112698564: 5S ribosomal RNA [K01981]
- 112698565: 5S ribosomal RNA [K01981]
- 112698567: 5S ribosomal RNA [K01981]
- 112698575: 5S ribosomal RNA [K01981]
- 112698576: 5S ribosomal RNA [K01981]
- 112698579: 5S ribosomal RNA [K01981]
- 112698580: 5S ribosomal RNA [K01981]
- 112698581: 5S ribosomal RNA [K01981]
- 112698582: 5S ribosomal RNA [K01981]
- 112698583: 5S ribosomal RNA [K01981]
- 112698584: 5S ribosomal RNA [K01981]
- 112698585: 5S ribosomal RNA [K01981]
- 112698586: 5S ribosomal RNA [K01981]
- 112698587: 5S ribosomal RNA [K01981]
- 112698588: 5S ribosomal RNA [K01981]
- 112698590: 5S ribosomal RNA [K01981]
- 112698591: 5S ribosomal RNA [K01981]
- 112698592: 5S ribosomal RNA [K01981]
- 112698593: 5S ribosomal RNA [K01981]
- 112698594: 5S ribosomal RNA [K01981]
- 112698595: 5S ribosomal RNA [K01981]
- 112698596: 5S ribosomal RNA [K01981]
- 112698597: 5S ribosomal RNA [K01981]
- 112698598: 5S ribosomal RNA [K01981]
- 112698599: 5S ribosomal RNA [K01981]
- 112698600: 5S ribosomal RNA [K01981]
- 112698601: 5S ribosomal RNA [K01981]
- 112698602: 5S ribosomal RNA [K01981]
- 112698603: 5S ribosomal RNA [K01981]
- 112698604: 5S ribosomal RNA [K01981]
- 112698606: 5S ribosomal RNA [K01981]
- 112698607: 5S ribosomal RNA [K01981]
- 112698608: 5S ribosomal RNA [K01981]
- 112698609: 5S ribosomal RNA [K01981]
- 112698610: 5S ribosomal RNA [K01981]
- 112698613: 5S ribosomal RNA [K01981]
- 112698614: 5S ribosomal RNA [K01981]
- 112698615: 5S ribosomal RNA [K01981]
- 112698616: 5S ribosomal RNA [K01981]
- 112698617: 5S ribosomal RNA [K01981]
- 112698618: 5S ribosomal RNA [K01981]
- 112698619: 5S ribosomal RNA [K01981]
- 112698620: 5S ribosomal RNA [K01981]
- 112698622: 5S ribosomal RNA [K01981]
- 112698623: 5S ribosomal RNA [K01981]
- 112698624: 5S ribosomal RNA [K01981]
- 112698625: 5S ribosomal RNA [K01981]
- 112698626: 5S ribosomal RNA [K01981]
- 112698627: 5S ribosomal RNA [K01981]
- 112698628: 5S ribosomal RNA [K01981]
- 112698629: 5S ribosomal RNA [K01981]
- 112698631: 5S ribosomal RNA [K01981]
- 112698633: 5S ribosomal RNA [K01981]
- 112698634: 5S ribosomal RNA [K01981]
- 112698635: 5S ribosomal RNA [K01981]
- 112698638: 5S ribosomal RNA [K01981]
- 112698639: 5S ribosomal RNA [K01981]
- 112698640: 5S ribosomal RNA [K01981]
- 112698641: 5S ribosomal RNA [K01981]
- 112698642: 5S ribosomal RNA [K01981]
- 112698643: 5S ribosomal RNA [K01981]
- 112698644: 5S ribosomal RNA [K01981]
- 112698645: 5S ribosomal RNA [K01981]
- 112698646: 5S ribosomal RNA [K01981]
- 112698647: 5S ribosomal RNA [K01981]
- 112698648: 5S ribosomal RNA [K01981]
- 112698649: 5S ribosomal RNA [K01981]
- 112698650: 5S ribosomal RNA [K01981]
- 112698651: 5S ribosomal RNA [K01981]
- 112698652: 5S ribosomal RNA [K01981]
- 112698653: 5S ribosomal RNA [K01981]
- 112698654: 5S ribosomal RNA [K01981]
- 112698655: 5S ribosomal RNA [K01981]
- 112698656: 5S ribosomal RNA [K01981]
- 112698657: 5S ribosomal RNA [K01981]
- 112698658: 5S ribosomal RNA [K01981]
- 112698659: 5S ribosomal RNA [K01981]
- 112698660: 5S ribosomal RNA [K01981]
- 112698661: 5S ribosomal RNA [K01981]
- 112698662: 5S ribosomal RNA [K01981]
- 112698663: 5S ribosomal RNA [K01981]
- 112698664: 5S ribosomal RNA [K01981]
- 112698665: 5S ribosomal RNA [K01981]
- 112698666: 5S ribosomal RNA [K01981]
- 112698667: 5S ribosomal RNA [K01981]
- 112698668: 5S ribosomal RNA [K01981]
- 112698669: 5S ribosomal RNA [K01981]
- 112698670: 5S ribosomal RNA [K01981]
- 112698671: 5S ribosomal RNA [K01981]
- 112698672: 5S ribosomal RNA [K01981]
- 112698674: 5S ribosomal RNA [K01981]
- 112698675: 5S ribosomal RNA [K01981]
- 112698677: 5S ribosomal RNA [K01981]
- 112698678: 5S ribosomal RNA [K01981]
- 112698679: 5S ribosomal RNA [K01981]
- 112698680: 5S ribosomal RNA [K01981]
- 112698681: 5S ribosomal RNA [K01981]
- 112698682: 5S ribosomal RNA [K01981]
- 112698683: 5S ribosomal RNA [K01981]
- 112698684: 5S ribosomal RNA [K01981]
- 112698686: 5S ribosomal RNA [K01981]
- 112698687: 5S ribosomal RNA [K01981]
- 112698688: 5S ribosomal RNA [K01981]
- 112698690: 5S ribosomal RNA [K01981]
- 112698691: 5S ribosomal RNA [K01981]
- 112698692: 5S ribosomal RNA [K01981]
- 112698693: 5S ribosomal RNA [K01981]
- 112698694: 5S ribosomal RNA [K01981]
- 112698695: 5S ribosomal RNA [K01981]
- 112698696: 5S ribosomal RNA [K01981]
- 112698697: 5S ribosomal RNA [K01981]
- 112698698: 5S ribosomal RNA [K01981]
- 112698699: 5S ribosomal RNA [K01981]
- 112698700: 5S ribosomal RNA [K01981]
- 112698701: 5S ribosomal RNA [K01981]
- 112698702: 5S ribosomal RNA [K01981]
- 112698703: 5S ribosomal RNA [K01981]
- 112698708: 5S ribosomal RNA [K01981]
- 112698710: 5S ribosomal RNA [K01981]
- 112698711: 5S ribosomal RNA [K01981]
- 112698715: 5S ribosomal RNA [K01981]
- 112698716: 5S ribosomal RNA [K01981]
- 112698717: 5S ribosomal RNA [K01981]
- 112698718: 5S ribosomal RNA [K01981]
- 112698719: 5S ribosomal RNA [K01981]
- 112698720: 5S ribosomal RNA [K01981]
- 112698722: 5S ribosomal RNA [K01981]
- 112698724: 5S ribosomal RNA [K01981]
- 112698725: 5S ribosomal RNA [K01981]
- 112698726: 5S ribosomal RNA [K01981]
- 112698731: 5S ribosomal RNA [K01981]
- 112698733: 5S ribosomal RNA [K01981]
- 112698734: 5S ribosomal RNA [K01981]
- 112698735: 5S ribosomal RNA [K01981]
- 112698736: 5S ribosomal RNA [K01981]
- 112698739: 5S ribosomal RNA [K01981]
- 112698740: 5S ribosomal RNA [K01981]
- 112698741: 5S ribosomal RNA [K01981]
- 112698742: 5S ribosomal RNA [K01981]
- 112698743: 5S ribosomal RNA [K01981]
- 112698744: 5S ribosomal RNA [K01981]
- 112698745: 5S ribosomal RNA [K01981]
- 112698746: 5S ribosomal RNA [K01981]
- 112698747: 5S ribosomal RNA [K01981]
- 112698748: 5S ribosomal RNA [K01981]
- 112698749: 5S ribosomal RNA [K01981]
- 112698751: 5S ribosomal RNA [K01981]
- 112698752: 5S ribosomal RNA [K01981]
- 112698757: 5S ribosomal RNA [K01981]
- 112698762: 5S ribosomal RNA [K01981]
- 112698763: 5S ribosomal RNA [K01981]
- 112698764: 5S ribosomal RNA [K01981]
- 112698765: 5S ribosomal RNA [K01981]
- 112698766: 5S ribosomal RNA [K01981]
- 112698767: 5S ribosomal RNA [K01981]
- 112698768: 5S ribosomal RNA [K01981]
- 112698769: 5S ribosomal RNA [K01981]
- 112698774: 5S ribosomal RNA [K01981]
- 112698775: 5S ribosomal RNA [K01981]
- 112698776: 5S ribosomal RNA [K01981]
- 112698777: 5S ribosomal RNA [K01981]
- 112698778: 5S ribosomal RNA [K01981]
- 112698779: 5S ribosomal RNA [K01981]
- 112698780: 5S ribosomal RNA [K01981]
- 112698781: 5S ribosomal RNA [K01981]
- 112698782: 5S ribosomal RNA [K01981]
- 112698787: 5S ribosomal RNA [K01981]
- 112698788: 5S ribosomal RNA [K01981]
- 112698789: 5S ribosomal RNA [K01981]
- 112698790: 5S ribosomal RNA [K01981]
- 112698792: 5S ribosomal RNA [K01981]
- 112698793: 5S ribosomal RNA [K01981]
- 112698794: 5S ribosomal RNA [K01981]
- 112698795: 5S ribosomal RNA [K01981]
- 112698796: 5S ribosomal RNA [K01981]
- 112698797: 5S ribosomal RNA [K01981]
- 112698798: 5S ribosomal RNA [K01981]
- 112698799: 5S ribosomal RNA [K01981]
- 112698800: 5S ribosomal RNA [K01981]
- 112698801: 5S ribosomal RNA [K01981]
- 112698803: 5S ribosomal RNA [K01981]
- 112698804: 5S ribosomal RNA [K01981]
- 112698805: 5S ribosomal RNA [K01981]
- 112698806: 5S ribosomal RNA [K01981]
- 112698807: 5S ribosomal RNA [K01981]
- 112698808: 5S ribosomal RNA [K01981]
- 112698809: 5S ribosomal RNA [K01981]
- 112698810: 5S ribosomal RNA [K01981]
- 112698811: 5S ribosomal RNA [K01981]
- 112698815: 5S ribosomal RNA [K01981]
- 112698821: 5S ribosomal RNA [K01981]
- 112698822: 5S ribosomal RNA [K01981]
- 112698823: 5S ribosomal RNA [K01981]
- 112698824: 5S ribosomal RNA [K01981]
- 112698825: 5S ribosomal RNA [K01981]
- 112698827: 5S ribosomal RNA [K01981]
- 112698828: 5S ribosomal RNA [K01981]
- 112698829: 5S ribosomal RNA [K01981]
- 112698830: 5S ribosomal RNA [K01981]
- 112698831: 5S ribosomal RNA [K01981]
- 112698835: 5S ribosomal RNA [K01981]
- 112698836: 5S ribosomal RNA [K01981]
- 112698837: 5S ribosomal RNA [K01981]
- 112698838: 5S ribosomal RNA [K01981]
- 112698839: 5S ribosomal RNA [K01981]
- 112698840: 5S ribosomal RNA [K01981]
- 112698841: 5S ribosomal RNA [K01981]
- 112698842: 5S ribosomal RNA [K01981]
- 112698843: 5S ribosomal RNA [K01981]
- 112698844: 5S ribosomal RNA [K01981]
- 112698845: 5S ribosomal RNA [K01981]
- 112698846: 5S ribosomal RNA [K01981]
- 112698847: 5S ribosomal RNA [K01981]
- 112698848: 5S ribosomal RNA [K01981]
- 112698851: 5S ribosomal RNA [K01981]
- 112698852: 5S ribosomal RNA [K01981]
- 112698853: 5S ribosomal RNA [K01981]
- 112698854: 5S ribosomal RNA [K01981]
- 112698855: 5S ribosomal RNA [K01981]
- 112698856: 5S ribosomal RNA [K01981]
- 112698861: 5S ribosomal RNA [K01981]
- 112698862: 5S ribosomal RNA [K01981]
- 112698863: 5S ribosomal RNA [K01981]
- 112698864: 5S ribosomal RNA [K01981]
- 112698865: 5S ribosomal RNA [K01981]
- 112698866: 5S ribosomal RNA [K01981]
- 112698869: 5S ribosomal RNA [K01981]
- 112698870: 5S ribosomal RNA [K01981]
- 112698872: 5S ribosomal RNA [K01981]
- 112698873: 5S ribosomal RNA [K01981]
- 112698874: 5S ribosomal RNA [K01981]
- 112698875: 5S ribosomal RNA [K01981]
- 112698876: 5S ribosomal RNA [K01981]
- 112698878: 5S ribosomal RNA [K01981]
- 112698879: 5S ribosomal RNA [K01981]
- 112698880: 5S ribosomal RNA [K01981]
- 112698881: 5S ribosomal RNA [K01981]
- 112698882: 5S ribosomal RNA [K01981]
- 112698883: 5S ribosomal RNA [K01981]
- 112698885: 5S ribosomal RNA [K01981]
- 112698886: 5S ribosomal RNA [K01981]
- 112698888: 5S ribosomal RNA [K01981]
- 112698889: 5S ribosomal RNA [K01981]
- 112698890: 5S ribosomal RNA [K01981]
- 112698891: 5S ribosomal RNA [K01981]
- 112698892: 5S ribosomal RNA [K01981]
- 112698893: 5S ribosomal RNA [K01981]
- 112698896: 5S ribosomal RNA [K01981]
- 112698897: 5S ribosomal RNA [K01981]
- 112698900: 5S ribosomal RNA [K01981]
- 112698901: 5S ribosomal RNA [K01981]
- 112698902: 5S ribosomal RNA [K01981]
- 112698903: 5S ribosomal RNA [K01981]
- 112698904: 5S ribosomal RNA [K01981]
- 112698905: 5S ribosomal RNA [K01981]
- 112698906: 5S ribosomal RNA [K01981]
- 112698907: 5S ribosomal RNA [K01981]
- 112698908: 5S ribosomal RNA [K01981]
- 112698911: 5S ribosomal RNA [K01981]
- 112698917: 5S ribosomal RNA [K01981]
- 112698918: 5S ribosomal RNA [K01981]
- 112698919: 5S ribosomal RNA [K01981]
- 112698920: 5S ribosomal RNA [K01981]
- 112698921: 5S ribosomal RNA [K01981]
- 112698924: 5S ribosomal RNA [K01981]
- 112698926: 5S ribosomal RNA [K01981]
- 112698927: 5S ribosomal RNA [K01981]
- 112698928: 5S ribosomal RNA [K01981]
- 112698929: 5S ribosomal RNA [K01981]
- 112698931: 5S ribosomal RNA [K01981]
- 112698932: 5S ribosomal RNA [K01981]
- 112698933: 5S ribosomal RNA [K01981]
- 112698937: 5S ribosomal RNA [K01981]
- 112698938: 5S ribosomal RNA [K01981]
- 112698939: 5S ribosomal RNA [K01981]
- 112698940: 5S ribosomal RNA [K01981]
- 112698941: 5S ribosomal RNA [K01981]
- 112698942: 5S ribosomal RNA [K01981]
- 112698943: 5S ribosomal RNA [K01981]
- 112698944: 5S ribosomal RNA [K01981]
- 112698947: 5S ribosomal RNA [K01981]
- 112698948: 5S ribosomal RNA [K01981]
- 112698949: 5S ribosomal RNA [K01981]
- 112698950: 5S ribosomal RNA [K01981]
- 112698953: 5S ribosomal RNA [K01981]
- 112698954: 5S ribosomal RNA [K01981]
- 112698955: 5S ribosomal RNA [K01981]
- 112698956: 5S ribosomal RNA [K01981]
- 112698958: 5S ribosomal RNA [K01981]
- 112698959: 5S ribosomal RNA [K01981]
- 112698960: 5S ribosomal RNA [K01981]
- 112698961: 5S ribosomal RNA [K01981]
- 112698963: 5S ribosomal RNA [K01981]
- 112698964: 5S ribosomal RNA [K01981]
- 112698965: 5S ribosomal RNA [K01981]
- 112698966: 5S ribosomal RNA [K01981]
- 112698968: 5S ribosomal RNA [K01981]
- 112698970: 5S ribosomal RNA [K01981]
- 112698972: 5S ribosomal RNA [K01981]
- 112698973: 5S ribosomal RNA [K01981]
- 112698974: 5S ribosomal RNA [K01981]
- 112698975: 5S ribosomal RNA [K01981]
- 112698977: 5S ribosomal RNA [K01981]
- 112698979: 5S ribosomal RNA [K01981]
- 112698980: 5S ribosomal RNA [K01981]
- 112698983: 5S ribosomal RNA [K01981]
- 112698984: 5S ribosomal RNA [K01981]
- 112698985: 5S ribosomal RNA [K01981]
- 112698986: 5S ribosomal RNA [K01981]
- 112698988: 5S ribosomal RNA [K01981]
- 112698990: 5S ribosomal RNA [K01981]
- 112698991: 5S ribosomal RNA [K01981]
- 112698992: 5S ribosomal RNA [K01981]
- 112698994: 5S ribosomal RNA [K01981]
- 112698995: 5S ribosomal RNA [K01981]
- 112698996: 5S ribosomal RNA [K01981]
- 112698997: 5S ribosomal RNA [K01981]
- 112698998: 5S ribosomal RNA [K01981]
- 112698999: 5S ribosomal RNA [K01981]
- 112699000: 5S ribosomal RNA [K01981]
- 112699001: 5S ribosomal RNA [K01981]
- 112699002: 5S ribosomal RNA [K01981]
- 112699003: 5S ribosomal RNA [K01981]
- 112699005: 5S ribosomal RNA [K01981]
- 112699006: 5S ribosomal RNA [K01981]
- 112699007: 5S ribosomal RNA [K01981]
- 112699008: 5S ribosomal RNA [K01981]
- 112699010: 5S ribosomal RNA [K01981]
- 112699011: 5S ribosomal RNA [K01981]
- 112699012: 5S ribosomal RNA [K01981]
- 112699013: 5S ribosomal RNA [K01981]
- 112699014: 5S ribosomal RNA [K01981]
- 112699016: 5S ribosomal RNA [K01981]
- 112699017: 5S ribosomal RNA [K01981]
- 112699018: 5S ribosomal RNA [K01981]
- 112699019: 5S ribosomal RNA [K01981]
- 112699020: 5S ribosomal RNA [K01981]
- 112699021: 5S ribosomal RNA [K01981]
- 112699022: 5S ribosomal RNA [K01981]
- 112699023: 5S ribosomal RNA [K01981]
- 112699026: 5S ribosomal RNA [K01981]
- 112699028: 5S ribosomal RNA [K01981]
- 112699029: 5S ribosomal RNA [K01981]
- 112699030: 5S ribosomal RNA [K01981]
- 112699031: 5S ribosomal RNA [K01981]
- 112699033: 5S ribosomal RNA [K01981]
- 112699034: 5S ribosomal RNA [K01981]
- 112699035: 5S ribosomal RNA [K01981]
- 112699036: 5S ribosomal RNA [K01981]
- 112699037: 5S ribosomal RNA [K01981]
- 112699039: 5S ribosomal RNA [K01981]
- 112699041: 5S ribosomal RNA [K01981]
- 112699042: 5S ribosomal RNA [K01981]
- 112699043: 5S ribosomal RNA [K01981]
- 112699044: 5S ribosomal RNA [K01981]
- 112699045: 5S ribosomal RNA [K01981]
- 112699046: 5S ribosomal RNA [K01981]
- 112699047: 5S ribosomal RNA [K01981]
- 112699049: 5S ribosomal RNA [K01981]
- 112699051: 5S ribosomal RNA [K01981]
- 112699052: 5S ribosomal RNA [K01981]
- 112699053: 5S ribosomal RNA [K01981]
- 112699057: 5S ribosomal RNA [K01981]
- 112699059: 5S ribosomal RNA [K01981]
- 112699060: 5S ribosomal RNA [K01981]
- 112699061: 5S ribosomal RNA [K01981]
- 112699063: 5S ribosomal RNA [K01981]
- 112699064: 5S ribosomal RNA [K01981]
- 112699065: 5S ribosomal RNA [K01981]
- 112699068: 5S ribosomal RNA [K01981]
- 112699070: 5S ribosomal RNA [K01981]
- 112699071: 5S ribosomal RNA [K01981]
- 112699072: 5S ribosomal RNA [K01981]
- 112699073: 5S ribosomal RNA [K01981]
- 112699075: 5S ribosomal RNA [K01981]
- 112699076: 5S ribosomal RNA [K01981]
- 112699077: 5S ribosomal RNA [K01981]
- 112699079: 5S ribosomal RNA [K01981]
- 112699080: 5S ribosomal RNA [K01981]
- 112699081: 5S ribosomal RNA [K01981]
- 112699082: 5S ribosomal RNA [K01981]
- 112699083: 5S ribosomal RNA [K01981]
- 112699084: 5S ribosomal RNA [K01981]
- 112699086: 5S ribosomal RNA [K01981]
- 112699087: 5S ribosomal RNA [K01981]
- 112699088: 5S ribosomal RNA [K01981]
- 112699089: 5S ribosomal RNA [K01981]
- 112699090: 5S ribosomal RNA [K01981]
- 112699091: 5S ribosomal RNA [K01981]
- 112699092: 5S ribosomal RNA [K01981]
- 112699094: 5S ribosomal RNA [K01981]
- 112699095: 5S ribosomal RNA [K01981]
- 112699096: 5S ribosomal RNA [K01981]
- 112699098: 5S ribosomal RNA [K01981]
- 112699099: 5S ribosomal RNA [K01981]
- 112699100: 5S ribosomal RNA [K01981]
- 112699101: 5S ribosomal RNA [K01981]
- 112699104: 5S ribosomal RNA [K01981]
- 112699105: 5S ribosomal RNA [K01981]
- 112699106: 5S ribosomal RNA [K01981]
- 112699107: 5S ribosomal RNA [K01981]
- 112699108: 5S ribosomal RNA [K01981]
- 112699111: 5S ribosomal RNA [K01981]
- 112699112: 5S ribosomal RNA [K01981]
- 112699113: 5S ribosomal RNA [K01981]
- 112699114: 5S ribosomal RNA [K01981]
- 112699115: 5S ribosomal RNA [K01981]
- 112699116: 5S ribosomal RNA [K01981]
- 112699117: 5S ribosomal RNA [K01981]
- 112699118: 5S ribosomal RNA [K01981]
- 112699119: 5S ribosomal RNA [K01981]
- 112699120: 5S ribosomal RNA [K01981]
- 112699122: 5S ribosomal RNA [K01981]
- 112699123: 5S ribosomal RNA [K01981]
- 112699124: 5S ribosomal RNA [K01981]
- 112699127: 5S ribosomal RNA [K01981]
- 112699128: 5S ribosomal RNA [K01981]
- 112699129: 5S ribosomal RNA [K01981]
- 112699130: 5S ribosomal RNA [K01981]
- 112699131: 5S ribosomal RNA [K01981]
- 112699132: 5S ribosomal RNA [K01981]
- 112699134: 5S ribosomal RNA [K01981]
- 112699135: 5S ribosomal RNA [K01981]
- 112699136: 5S ribosomal RNA [K01981]
- 112699137: 5S ribosomal RNA [K01981]
- 112699138: 5S ribosomal RNA [K01981]
- 112699139: 5S ribosomal RNA [K01981]
- 112699140: 5S ribosomal RNA [K01981]
- 112699142: 5S ribosomal RNA [K01981]
- 112699143: 5S ribosomal RNA [K01981]
- 112699144: 5S ribosomal RNA [K01981]
- 112699146: 5S ribosomal RNA [K01981]
- 112699147: 5S ribosomal RNA [K01981]
- 112699149: 5S ribosomal RNA [K01981]
- 112699150: 5S ribosomal RNA [K01981]
- 112699151: 5S ribosomal RNA [K01981]
- 112699152: 5S ribosomal RNA [K01981]
- 112699153: 5S ribosomal RNA [K01981]
- 112699154: 5S ribosomal RNA [K01981]
- 112699155: 5S ribosomal RNA [K01981]
- 112699158: 5S ribosomal RNA [K01981]
- 112699159: 5S ribosomal RNA [K01981]
- 112699160: 5S ribosomal RNA [K01981]
- 112699161: 5S ribosomal RNA [K01981]
- 112699162: 5S ribosomal RNA [K01981]
- 112699163: 5S ribosomal RNA [K01981]
- 112699164: 5S ribosomal RNA [K01981]
- 112699165: 5S ribosomal RNA [K01981]
- 112699167: 5S ribosomal RNA [K01981]
- 112699169: 5S ribosomal RNA [K01981]
- 112699170: 5S ribosomal RNA [K01981]
- 112699171: 5S ribosomal RNA [K01981]
- 112699172: 5S ribosomal RNA [K01981]
- 112699174: 5S ribosomal RNA [K01981]
- 112699175: 5S ribosomal RNA [K01981]
- 112699176: 5S ribosomal RNA [K01981]
- 112699177: 5S ribosomal RNA [K01981]
- 112699178: 5S ribosomal RNA [K01981]
- 112699179: 5S ribosomal RNA [K01981]
- 112699181: 5S ribosomal RNA [K01981]
- 112699182: 5S ribosomal RNA [K01981]
- 112699183: 5S ribosomal RNA [K01981]
- 112699184: 5S ribosomal RNA [K01981]
- 112699185: 5S ribosomal RNA [K01981]
- 112699187: 5S ribosomal RNA [K01981]
- 112699188: 5S ribosomal RNA [K01981]
- 112699190: 5S ribosomal RNA [K01981]
- 112699191: 5S ribosomal RNA [K01981]
- 112699193: 5S ribosomal RNA [K01981]
- 112699194: 5S ribosomal RNA [K01981]
- 112699196: 5S ribosomal RNA [K01981]
- 112699197: 5S ribosomal RNA [K01981]
- 112699198: 5S ribosomal RNA [K01981]
- 112699200: 5S ribosomal RNA [K01981]
- 112699201: 5S ribosomal RNA [K01981]
- 112699202: 5S ribosomal RNA [K01981]
- 112699204: 5S ribosomal RNA [K01981]
- 112699206: 5S ribosomal RNA [K01981]
- 112699207: 5S ribosomal RNA [K01981]
- 112699209: 5S ribosomal RNA [K01981]
- 112699210: 5S ribosomal RNA [K01981]
- 112699211: 5S ribosomal RNA [K01981]
- 112699212: 5S ribosomal RNA [K01981]
- 112699216: 5S ribosomal RNA [K01981]
- 112699217: 5S ribosomal RNA [K01981]
- 112699218: 5S ribosomal RNA [K01981]
- 112699220: 5S ribosomal RNA [K01981]
- 112699223: 5S ribosomal RNA [K01981]
- 112699224: 5S ribosomal RNA [K01981]
- 112699228: 5S ribosomal RNA [K01981]
- 112699232: 5S ribosomal RNA [K01981]
- 112699233: 5S ribosomal RNA [K01981]
- 112699234: 5S ribosomal RNA [K01981]
- 112699235: 5S ribosomal RNA [K01981]
- 112699236: 5S ribosomal RNA [K01981]
- 112699238: 5S ribosomal RNA [K01981]
- 112699239: 5S ribosomal RNA [K01981]
- 112699240: 5S ribosomal RNA [K01981]
- 112699241: 5S ribosomal RNA [K01981]
- 112699242: 5S ribosomal RNA [K01981]
- 112699243: 5S ribosomal RNA [K01981]
- 112699244: 5S ribosomal RNA [K01981]
- 112699251: 5S ribosomal RNA [K01981]
- 112699252: 5S ribosomal RNA [K01981]
- 112699254: 5S ribosomal RNA [K01981]
- 112699258: 5S ribosomal RNA [K01981]
- 112699259: 5S ribosomal RNA [K01981]
- 112699260: 5S ribosomal RNA [K01981]
- 112699261: 5S ribosomal RNA [K01981]
- 112699263: 5S ribosomal RNA [K01981]
- 112699276: 5S ribosomal RNA [K01981]
- 112699278: 5S ribosomal RNA [K01981]
- 112699279: 5S ribosomal RNA [K01981]
- 112699282: 5S ribosomal RNA [K01981]
- 112699283: 5S ribosomal RNA [K01981]
- 112699285: 5S ribosomal RNA [K01981]
- 112699287: 5S ribosomal RNA [K01981]
- 112699288: 5S ribosomal RNA [K01981]
- 112699289: 5S ribosomal RNA [K01981]
- 112699291: 5S ribosomal RNA [K01981]
- 112699292: 5S ribosomal RNA [K01981]
- 112699294: 5S ribosomal RNA [K01981]
- 112699295: 5S ribosomal RNA [K01981]
- 112699296: 5S ribosomal RNA [K01981]
- 112699297: 5S ribosomal RNA [K01981]
- 112699298: 5S ribosomal RNA [K01981]
- 112699299: 5S ribosomal RNA [K01981]
- 112699300: 5S ribosomal RNA [K01981]
- 112699301: 5S ribosomal RNA [K01981]
- 112699303: 5S ribosomal RNA [K01981]
- 112699304: 5S ribosomal RNA [K01981]
- 112699305: 5S ribosomal RNA [K01981]
- 112699306: 5S ribosomal RNA [K01981]
- 112699307: 5S ribosomal RNA [K01981]
- 112699308: 5S ribosomal RNA [K01981]
- 112699309: 5S ribosomal RNA [K01981]
- 112699310: 5S ribosomal RNA [K01981]
- 112699311: 5S ribosomal RNA [K01981]
- 112699312: 5S ribosomal RNA [K01981]
- 112699313: 5S ribosomal RNA [K01981]
- 112699314: 5S ribosomal RNA [K01981]
- 112699315: 5S ribosomal RNA [K01981]
- 112699316: 5S ribosomal RNA [K01981]
- 112699317: 5S ribosomal RNA [K01981]
- 112699318: 5S ribosomal RNA [K01981]
- 112699319: 5S ribosomal RNA [K01981]
- 112699320: 5S ribosomal RNA [K01981]
- 112699321: 5S ribosomal RNA [K01981]
- 112699322: 5S ribosomal RNA [K01981]
- 112699324: 5S ribosomal RNA [K01981]
- 112699325: 5S ribosomal RNA [K01981]
- 112699326: 5S ribosomal RNA [K01981]
- 112699327: 5S ribosomal RNA [K01981]
- 112699328: 5S ribosomal RNA [K01981]
- 112699329: 5S ribosomal RNA [K01981]
- 112699330: 5S ribosomal RNA [K01981]
- 112699331: 5S ribosomal RNA [K01981]
- 112699332: 5S ribosomal RNA [K01981]
- 112699333: 5S ribosomal RNA [K01981]
- 112699334: 5S ribosomal RNA [K01981]
- 112699335: 5S ribosomal RNA [K01981]
- 112699336: 5S ribosomal RNA [K01981]
- 112699339: 5S ribosomal RNA [K01981]
- 112699343: 5S ribosomal RNA [K01981]
- 112699344: 5S ribosomal RNA [K01981]
- 112699345: 5S ribosomal RNA [K01981]
- 112699346: 5S ribosomal RNA [K01981]
- 112699350: 5S ribosomal RNA [K01981]
- 112699352: 5S ribosomal RNA [K01981]
- 112699353: 5S ribosomal RNA [K01981]
- 112699354: 5S ribosomal RNA [K01981]
- 112699355: 5S ribosomal RNA [K01981]
- 112699357: 5S ribosomal RNA [K01981]
- 112699358: 5S ribosomal RNA [K01981]
- 112699359: 5S ribosomal RNA [K01981]
- 112699360: 5S ribosomal RNA [K01981]
- 112699361: 5S ribosomal RNA [K01981]
- 112699362: 5S ribosomal RNA [K01981]
- 112699363: 5S ribosomal RNA [K01981]
- 112699365: 5S ribosomal RNA [K01981]
- 112699366: 5S ribosomal RNA [K01981]
- 112699367: 5S ribosomal RNA [K01981]
- 112699368: 5S ribosomal RNA [K01981]
- 112699369: 5S ribosomal RNA [K01981]
- 112699370: 5S ribosomal RNA [K01981]
- 112699371: 5S ribosomal RNA [K01981]
- 112699372: 5S ribosomal RNA [K01981]
- 112699373: 5S ribosomal RNA [K01981]
- 112699374: 5S ribosomal RNA [K01981]
- 112699376: 5S ribosomal RNA [K01981]
- 112699377: 5S ribosomal RNA [K01981]
- 112699378: 5S ribosomal RNA [K01981]
- 112699380: 5S ribosomal RNA [K01981]
- 112699381: 5S ribosomal RNA [K01981]
- 112699382: 5S ribosomal RNA [K01981]
- 112699383: 5S ribosomal RNA [K01981]
- 112699385: 5S ribosomal RNA [K01981]
- 112699386: 5S ribosomal RNA [K01981]
- 112699387: 5S ribosomal RNA [K01981]
- 112699389: 5S ribosomal RNA [K01981]
- 112699390: 5S ribosomal RNA [K01981]
- 112699392: 5S ribosomal RNA [K01981]
- 112699393: 5S ribosomal RNA [K01981]
- 112699394: 5S ribosomal RNA [K01981]
- 112699395: 5S ribosomal RNA [K01981]
- 112699396: 5S ribosomal RNA [K01981]
- 112699397: 5S ribosomal RNA [K01981]
- 112699398: 5S ribosomal RNA [K01981]
- 112699399: 5S ribosomal RNA [K01981]
- 112699400: 5S ribosomal RNA [K01981]
- 112699401: 5S ribosomal RNA [K01981]
- 112699403: 5S ribosomal RNA [K01981]
- 112699404: 5S ribosomal RNA [K01981]
- 112699405: 5S ribosomal RNA [K01981]
- 112699407: 5S ribosomal RNA [K01981]
- 112699408: 5S ribosomal RNA [K01981]
- 112699409: 5S ribosomal RNA [K01981]
- 112699410: 5S ribosomal RNA [K01981]
- 112699411: 5S ribosomal RNA [K01981]
- 112699412: 5S ribosomal RNA [K01981]
- 112699413: 5S ribosomal RNA [K01981]
- 112699414: 5S ribosomal RNA [K01981]
- 112699415: 5S ribosomal RNA [K01981]
- 112699416: 5S ribosomal RNA [K01981]
- 112699418: 5S ribosomal RNA [K01981]
- 112699419: 5S ribosomal RNA [K01981]
- 112699427: 5S ribosomal RNA [K01981]
- 112699439: 5S ribosomal RNA [K01981]
- 112699450: 5S ribosomal RNA [K01981]
- 112699462: 5S ribosomal RNA [K01981]
- 112699473: 5S ribosomal RNA [K01981]
- 112699485: 5S ribosomal RNA [K01981]
- 112699497: 5S ribosomal RNA [K01981]
- 112699509: 5S ribosomal RNA [K01981]
- 112699515: 5S ribosomal RNA [K01981]
- 112699521: 5S ribosomal RNA [K01981]
- 112699533: 5S ribosomal RNA [K01981]
- 112699545: 5S ribosomal RNA [K01981]
- 112699552: 5S ribosomal RNA [K01981]
- 112699553: 5S ribosomal RNA [K01981]
- 112699555: 5S ribosomal RNA [K01981]
- 112699556: 5S ribosomal RNA [K01981]
- 112699557: 5S ribosomal RNA [K01981]
- 112699566: 5S ribosomal RNA [K01981]
- 112699569: 5S ribosomal RNA [K01981]
- 112699581: 5S ribosomal RNA [K01981]
- 112699593: 5S ribosomal RNA [K01981]
- 112699604: 5S ribosomal RNA [K01981]
- 112699616: 5S ribosomal RNA [K01981]
- 112699628: 5S ribosomal RNA [K01981]
- 112699641: 5S ribosomal RNA [K01981]
- 112699652: 5S ribosomal RNA [K01981]
- 112699663: 5S ribosomal RNA [K01981]
- 112699675: 5S ribosomal RNA [K01981]
- 112699687: 5S ribosomal RNA [K01981]
- 112699699: 5S ribosomal RNA [K01981]
- 112699710: 5S ribosomal RNA [K01981]
- 112699722: 5S ribosomal RNA [K01981]
- 112699733: 5S ribosomal RNA [K01981]
- 112699745: 5S ribosomal RNA [K01981]
- 112699757: 5S ribosomal RNA [K01981]
- 112699769: 5S ribosomal RNA [K01981]
- 112699781: 5S ribosomal RNA [K01981]
- 112699792: 5S ribosomal RNA [K01981]
- 112699803: 5S ribosomal RNA [K01981]
- 112699814: 5S ribosomal RNA [K01981]
- 112699826: 5S ribosomal RNA [K01981]
- 112699837: 5S ribosomal RNA [K01981]
- 112699850: 5S ribosomal RNA [K01981]
- 112699861: 5S ribosomal RNA [K01981]
- 112699874: 5S ribosomal RNA [K01981]
- 112699886: 5S ribosomal RNA [K01981]
- 112699898: 5S ribosomal RNA [K01981]
- 112699909: 5S ribosomal RNA [K01981]
- 112699921: 5S ribosomal RNA [K01981]
- 112699932: 5S ribosomal RNA [K01981]
- 112699943: 5S ribosomal RNA [K01981]
- 112699954: 5S ribosomal RNA [K01981]
- 112699966: 5S ribosomal RNA [K01981]
- 112699978: 5S ribosomal RNA [K01981]
- 112699990: 5S ribosomal RNA [K01981]
- 112700002: 5S ribosomal RNA [K01981]
- 112700015: 5S ribosomal RNA [K01981]
- 112700027: 5S ribosomal RNA [K01981]
- 112700038: 5S ribosomal RNA [K01981]
- 112700050: 5S ribosomal RNA [K01981]
- 112700062: 5S ribosomal RNA [K01981]
- 112700074: 5S ribosomal RNA [K01981]
- 112700085: 5S ribosomal RNA [K01981]
- 112700096: 5S ribosomal RNA [K01981]
- 112700109: 5S ribosomal RNA [K01981]
- 112700120: 5S ribosomal RNA [K01981]
- 112700132: 5S ribosomal RNA [K01981]
- 112700143: 5S ribosomal RNA [K01981]
- 112700154: 5S ribosomal RNA [K01981]
- 112700167: 5S ribosomal RNA [K01981]
- 112700179: 5S ribosomal RNA [K01981]
- 112700190: 5S ribosomal RNA [K01981]
- 112700202: 5S ribosomal RNA [K01981]
- 112700213: 5S ribosomal RNA [K01981]
- 112700226: 5S ribosomal RNA [K01981]
- 112700238: 5S ribosomal RNA [K01981]
- 112700249: 5S ribosomal RNA [K01981]
- 112700261: 5S ribosomal RNA [K01981]
- 112700273: 5S ribosomal RNA [K01981]
- 112700284: 5S ribosomal RNA [K01981]
- 112700295: 5S ribosomal RNA [K01981]
- 112700306: 5S ribosomal RNA [K01981]
- 112700318: 5S ribosomal RNA [K01981]
- 112700330: 5S ribosomal RNA [K01981]
- 112700342: 5S ribosomal RNA [K01981]
- 112700353: 5S ribosomal RNA [K01981]
- 112700365: 5S ribosomal RNA [K01981]
- 112700377: 5S ribosomal RNA [K01981]
- 112700388: 5S ribosomal RNA [K01981]
- 112700400: 5S ribosomal RNA [K01981]
- 112700411: 5S ribosomal RNA [K01981]
- 112700422: 5S ribosomal RNA [K01981]
- 112700434: 5S ribosomal RNA [K01981]
- 112700445: 5S ribosomal RNA [K01981]
- 112700458: 5S ribosomal RNA [K01981]
- 112700470: 5S ribosomal RNA [K01981]
- 112700481: 5S ribosomal RNA [K01981]
- 112700493: 5S ribosomal RNA [K01981]
- 112700505: 5S ribosomal RNA [K01981]
- 112700516: 5S ribosomal RNA [K01981]

The pathway described above: Ribosome - Arachis hypogaea (peanut)
KEGG pathway ahf03010
Class: Genetic Information Processing > Translation
